# Lipopolysaccharide biosynthesis - Bradyrhizobium sediminis
KEGG pathway bsei00540
Organism: Bradyrhizobium sediminis (Prokaryotes > Bacteria > Alphaproteobacteria > Bradyrhizobium)
Projected from a reference pathway through KEGG orthologs, so not all of it need apply to this organism.
Only part of this genome's gene assignments is listed here.
Class: Metabolism > Glycan biosynthesis and metabolism

Lipopolysaccharide (LPS) is the major component of the outer membrane of Gram-negative bacteria consisting of three domains: a hydrophobic anchor called lipid A, a non-repeating core oligosaccharide (OS) and a repetitive glycan polymer called O-antigen or O-polysaccharide (O-PS). The enzymes for the biosynthesis of lipid A are well conserved among Gram-negative bacterial species. The core OS connecting lipid A with O-antigen is divided into inner and outer parts. Five core types, K-12 and R1-R4, are identified in Escherichia coli, with the common inner part composed of Kdo (ketodeoxyoctulosonic acid) and Hep (heptose) residues and the outer part made of various sugar residues. O-antigen is the most variable part used for serotyping of pathogenic Escherichia coli, where about 170 types are known. All three domains are involved in toxicity, pathogenicity, antimicrobial resistance and other activities.

KDO2-lipid A biosynthesis, Raetz pathway, LpxL-LpxM type (module M00060, partly present):
1) UDP-N-acetyl-alpha-D-glucosamine => UDP-3-O-(3-hydroxytetradecanoyl)-N-acetylglucosamine. (3R)-3-Hydroxytetradecanoyl-[acyl-carrier protein] + UDP-N-acetyl-alpha-D-glucosamine <=> Acyl-carrier protein + UDP-3-O-(3-hydroxytetradecanoyl)-N-acetylglucosamine (R04567, EC 2.3.1.129). Catalysed by UDP-N-acetylglucosamine acyltransferase: lpxA (KMZ68_14825).
2) UDP-3-O-(3-hydroxytetradecanoyl)-N-acetylglucosamine => UDP-3-O-(3-hydroxytetradecanoyl)-D-glucosamine. Reaction R04587.
3) UDP-3-O-(3-hydroxytetradecanoyl)-D-glucosamine => UDP-2,3-bis(3-hydroxytetradecanoyl)glucosamine. UDP-3-O-(3-hydroxytetradecanoyl)-D-glucosamine + (3R)-3-Hydroxytetradecanoyl-[acyl-carrier protein] <=> UDP-2,3-bis(3-hydroxytetradecanoyl)glucosamine + Acyl-carrier protein (R04550, EC 2.3.1.191). Catalysed by UDP-3-O-[3-hydroxymyristoyl] glucosamine N-acyltransferase: lpxD (KMZ68_14835), lpxD (KMZ68_25575).
4) UDP-2,3-bis(3-hydroxytetradecanoyl)glucosamine => Lipid X. UDP-2,3-bis(3-hydroxytetradecanoyl)glucosamine + H2O <=> UMP + Lipid X (R04549, EC 3.6.1.54). Catalysed by UDP-2,3-diacylglucosamine hydrolase: lpxI (KMZ68_14820).
5) UDP-2,3-bis(3-hydroxytetradecanoyl)glucosamine + Lipid X => Lipid A disaccharide. UDP-2,3-bis(3-hydroxytetradecanoyl)glucosamine + Lipid X <=> UDP + Lipid A disaccharide (R04606, EC 2.4.1.182). Catalysed by lipid-A-disaccharide synthase: lpxB (KMZ68_14815).
6) Lipid A disaccharide => 2,3,2'3'-Tetrakis(3-hydroxytetradecanoyl)-D-glucosaminyl-1,6-beta-D-glucosamine 1,4'-bisphosphate. ATP + Lipid A disaccharide <=> ADP + 2,3,2'3'-Tetrakis(3-hydroxytetradecanoyl)-D-glucosaminyl-1,6-beta-D-glucosamine 1,4'-bisphosphate (R04657, EC 2.7.1.130). Catalysed by tetraacyldisaccharide 4'-kinase: lpxK (KMZ68_22055).
7) 2,3,2'3'-Tetrakis(3-hydroxytetradecanoyl)-D-glucosaminyl-1,6-beta-D-glucosamine 1,4'-bisphosphate => 3-Deoxy-D-manno-octulosonyl-lipid IV(A). Reaction R04658.
8) 3-Deoxy-D-manno-octulosonyl-lipid IV(A) => KDO2-lipid IVA. Reaction R05074.
9) KDO2-lipid IVA => Lauroyl-KDO2-lipid IV(A). Reaction R05146.
10) Lauroyl-KDO2-lipid IV(A) => KDO2-lipid A. Reaction R05075.

Other genes on the map:
waaF (KMZ68_18705): lipopolysaccharide heptosyltransferase II [K02843; EC 2.4.99.24]
